Heparin biosynthesis in Pipistrellus kuhlii

Class: Glycan metabolism. Proteins placed by automatic annotation (unreviewed entries).

Member: heparosan-N-sulfate-glucuronate 5-epimerase (EC 5.1.3.17). Genes: mPipKuh1_005596 (A0A7J8B130)
  [heparosan-N-sulfate](n) = [heparan-N-sulfate](n) [RHEA:20197]
Member: [heparan sulfate]-glucosamine N-sulfotransferase (EC 2.8.2.8). Genes: mPipKuh1_012205 (A0A7J7XBF8)
  alpha-D-glucosaminyl-[heparan sulfate](n) + 3'-phosphoadenylyl sulfate = N-sulfo-alpha-D-glucosaminyl-[heparan sulfate](n) + adenosine 3',5'-bisphosphate + 2 H(+) [RHEA:21980]
Other members. Genes: mPipKuh1_012206 (A0A7J7UAB7)
